AGORA2 Sneathia amnii SN35: Fatty acid synthesis
Organism: Sneathia amnii SN35
64 reactions and 2 genes.

1. 3-methylbutanoyl-ACPmalonyl-[acyl-carrier-protein] C-acyltransferase (decarboxylating), EC 2.3.1.41
   3-methylbutanoyl-ACP,isovaleryl-ACP + H+ + Malonyl-[acyl-carrier protein] -> 5-methyl-3-oxo-hexanoyl-ACP + acyl carrier protein + CO2  (cytosol)
   MetaNetX MNXR47561

2. 5-methyl-3-oxo-hexanoyl-ACPNADP+ oxidoreductase, EC 1.1.1.100
   5-methyl-3-oxo-hexanoyl-ACP + H+ + NADPH <-> 5-methyl-3-hydroxy-hexanoyl-ACP + NADP+  (cytosol)
   MetaNetX MNXR27659

3. 5-methyl-3-hydroxy-hexanoyl-ACP hydro-lyase, EC 4.2.1.59
   5-methyl-3-hydroxy-hexanoyl-ACP -> 5-methyl-trans-hex-2-enoyl-ACP + H2O  (cytosol)
   MetaNetX MNXR27660

4. 5mthex2eACP[c][e]:nad[c]P+ oxidoreductase (A-specific), EC 1.3.1.10
   5-methyl-trans-hex-2-enoyl-ACP + H+ + NADPH -> 5-methyl-hexanoyl-ACP + NADP+  (cytosol)
   MetaNetX MNXR27661

5. 5-methyl-hexanoyl-ACPmalonyl-[acyl-carrier-protein] C-acyltransferase (decarboxylating), EC 2.3.1.41
   5-methyl-hexanoyl-ACP + H+ + Malonyl-[acyl-carrier protein] -> 7-methyl-3-oxo-octanoyl-ACP + acyl carrier protein + CO2  (cytosol)
   MetaNetX MNXR47562

6. 7-methyl-3-oxo-octanoyl-ACPNADP+ oxidoreductase, EC 1.1.1.100
   7-methyl-3-oxo-octanoyl-ACP + H+ + NADPH <-> 7-methyl-3-hydroxy-octanoyl-ACP + NADP+  (cytosol)
   MetaNetX MNXR27663

7. 7-methyl-3-hydroxy-octanoyl-ACP hydro-lyase, EC 4.2.1.59
   7-methyl-3-hydroxy-octanoyl-ACP -> 7-methyl-trans-oct-2-enoyl-ACP + H2O  (cytosol)
   MetaNetX MNXR27664

8. 7-methyl-trans-oct-2-enoyl-ACPNAD+ oxidoreductase (A-specific), EC 1.3.1.9
   7-methyl-trans-oct-2-enoyl-ACP + H+ + NADH -> 7-methyl-octanoyl-ACP + NAD+  (cytosol)
   MetaNetX MNXR27714

9. 7-methyl-octanoyl-ACPmalonyl-[acyl-carrier-protein] C-acyltransferase (decarboxylating), EC 2.3.1.41
   7-methyl-octanoyl-ACP + H+ + Malonyl-[acyl-carrier protein] -> 9-methyl-3-oxo-decanoyl-ACP + acyl carrier protein + CO2  (cytosol)
   MetaNetX MNXR47563

10. 9-methyl-3-oxo-decanoyl-ACPNADP+ oxidoreductase, EC 1.1.1.100
   9-methyl-3-oxo-decanoyl-ACP + H+ + NADPH <-> 9-methyl-3-hydroxy-decanoyl-ACP + NADP+  (cytosol)
   MetaNetX MNXR27667

11. 9-methyl-3-hydroxy-decanoyl-ACP hydro-lyase, EC 4.2.1.59
   9-methyl-3-hydroxy-decanoyl-ACP -> 9-methyl-trans-dec-2-enoyl-ACP + H2O  (cytosol)
   MetaNetX MNXR27668

12. 9-methyl-trans-dec-2-enoyl-ACPNAD+ oxidoreductase (A-specific), EC 1.3.1.9
   9-methyl-trans-dec-2-enoyl-ACP + H+ + NADH -> 9-methyl-decanoyl-ACP + NAD+  (cytosol)
   MetaNetX MNXR27715

13. 9-methyl-decanoyl-ACPmalonyl-[acyl-carrier-protein] C-acyltransferase (decarboxylating), EC 2.3.1.41
   9-methyl-decanoyl-ACP + H+ + Malonyl-[acyl-carrier protein] -> 11-methyl-3-oxo-dodecanoyl-ACP + acyl carrier protein + CO2  (cytosol)
   MetaNetX MNXR47564

14. 11-methyl-3-oxo-dodecanoyl-ACPNADP+ oxidoreductase, EC 1.1.1.100
   11-methyl-3-oxo-dodecanoyl-ACP + H+ + NADPH <-> 11-methyl-3-hydroxy-dodecanoyl-ACP + NADP+  (cytosol)
   MetaNetX MNXR27671

15. 11-methyl-3-hydroxy-dodecanoyl-ACP hydro-lyase, EC 4.2.1.59
   11-methyl-3-hydroxy-dodecanoyl-ACP -> 11-methyl-trans-dodec-2-enoyl-ACP + H2O  (cytosol)
   MetaNetX MNXR27672

16. 11-methyl-trans-dodec-2-enoyl-ACPNAD+ oxidoreductase (A-specific), EC 1.3.1.9
   11-methyl-trans-dodec-2-enoyl-ACP + H+ + NADH -> 11-methyl-dodecanoyl-ACP + NAD+  (cytosol)
   MetaNetX MNXR27716

17. 11-methyl-dodecanoyl-ACPmalonyl-[acyl-carrier-protein] C-acyltransferase (decarboxylating), EC 2.3.1.41
   11-methyl-dodecanoyl-ACP + H+ + Malonyl-[acyl-carrier protein] -> 13-methyl-3-oxo-tetra-decanoyl-ACP + acyl carrier protein + CO2  (cytosol)
   MetaNetX MNXR47565

18. 13-methyl-3-oxo-tetra-decanoyl-ACPNADP+ oxidoreductase, EC 1.1.1.100
   13-methyl-3-oxo-tetra-decanoyl-ACP + H+ + NADPH <-> 13-methyl-3-hydroxy-tetra-decanoyl-ACP + NADP+  (cytosol)
   MetaNetX MNXR27675

19. 13-methyl-3-hydroxy-tetra-decanoyl-ACP hydro-lyase, EC 4.2.1.59
   13-methyl-3-hydroxy-tetra-decanoyl-ACP -> 13-methyl-trans-tetra-dec-2-enoyl-ACP + H2O  (cytosol)
   MetaNetX MNXR27676

20. 13-methyl-trans-tetra-dec-2-enoyl-ACPNAD+ oxidoreductase (A-specific), EC 1.3.1.9
   13-methyl-trans-tetra-dec-2-enoyl-ACP + H+ + NADH -> 13-methyl-tetra-decanoyl-ACP + NAD+  (cytosol)
   MetaNetX MNXR27717

21. 13-methyl-tetra-decanoyl-ACPmalonyl-[acyl-carrier-protein] C-acyltransferase (decarboxylating), EC 2.3.1.41
   13-methyl-tetra-decanoyl-ACP + H+ + Malonyl-[acyl-carrier protein] -> 15-methyl-3-oxo-hexa-decanoyl-ACP + acyl carrier protein + CO2  (cytosol)
   MetaNetX MNXR47566

22. 15-methyl-3-oxo-hexa-decanoyl-ACPNADP+ oxidoreductase, EC 1.1.1.100
   15-methyl-3-oxo-hexa-decanoyl-ACP + H+ + NADPH <-> 15-methyl-3-hydroxy-hexa-decanoyl-ACP + NADP+  (cytosol)
   MetaNetX MNXR27679

23. 15-methyl-3-hydroxy-hexa-decanoyl-ACP hydro-lyase, EC 4.2.1.59
   15-methyl-3-hydroxy-hexa-decanoyl-ACP -> 15-methyl-trans-hexa-dec-2-enoyl-ACP + H2O  (cytosol)
   MetaNetX MNXR27680

24. 15mtpalm2eACP[c][e]:nad[c]P+ oxidoreductase (A-specific), EC 1.3.1.10
   15-methyl-trans-hexa-dec-2-enoyl-ACP + H+ + NADPH -> 15-methyl-hexa-decanoyl-ACP + NADP+  (cytosol)
   MetaNetX MNXR27681

25. acyl-[acyl-carrier-protein] synthetase  (n-C14:1), EC 6.2.1.20
   acyl carrier protein + ATP + tetradecenoate (n-C14:1) -> AMP + Diphosphate + cis-tetradec-7-enoyl-[acyl-carrier protein] (n-C14:1)  (cytosol)
   Genes: VC03_RS03895

26. acyl-[acyl-carrier-protein] synthetase  (n-C16:1)
   acyl carrier protein + ATP + Hexadecenoate (n-C16:1) -> AMP + cis-hexadec-9-enoyl-[acyl-carrier protein] (n-C16:1) + Diphosphate  (cytosol)
   Genes: VC03_RS03895

27. acyl-[acyl-carrier-protein] synthetase  (n-C12:0), EC 6.2.1.20
   acyl carrier protein + ATP + laurate -> AMP + Dodecanoyl-ACP (n-C12:0ACP) + Diphosphate  (cytosol)
   Genes: VC03_RS03895
   MetaNetX MNXR54932

28. 3-hydroxy-myristoyl-ACP synthesis, EC 2.3.1.41
   Dodecanoyl-ACP (n-C12:0ACP) + 2 H+ + Malonyl-[acyl-carrier protein] + NADPH -> (R)-3-Hydroxytetradecanoyl-[acyl-carrier protein] + acyl carrier protein + CO2 + NADP+  (cytosol)
   MetaNetX MNXR69295

29. acyl-[acyl-carrier-protein] synthetase  (n-C10:0), EC 6.2.1.20
   acyl carrier protein + ATP + Decanoate (n-C10:0) -> AMP + Decanoyl-ACP (n-C10:0ACP) + Diphosphate  (cytosol)
   Genes: VC03_RS03895

30. 4-methyl-3-oxo-hexanoyl-ACPmalonyl-[acyl-carrier-protein] C-acyltransferase (decarboxylating), EC 2.3.1.41
   2-methylbutanoyl-ACP,2-methylbutyryl-ACP + H+ + Malonyl-[acyl-carrier protein] -> 4-methyl-3-oxo-hexanoyl-ACP + acyl carrier protein + CO2  (cytosol)
   MetaNetX MNXR47554

31. 4-methyl-3-oxo-hexanoyl-ACPNADP+ oxidoreductase, EC 1.1.1.100
   4-methyl-3-oxo-hexanoyl-ACP + H+ + NADPH <-> 4-methyl-3-hydroxy-hexanoyl-ACP + NADP+  (cytosol)
   MetaNetX MNXR27634

32. 4-methyl-3-hydroxy-hexanoyl-ACP hydro-lyase, EC 4.2.1.59
   4-methyl-3-hydroxy-hexanoyl-ACP -> 4-methyl-trans-hex-2-enoyl-ACP + H2O  (cytosol)
   MetaNetX MNXR27635

33. 4mthex2eACP[c][e]:nad[c]P+ oxidoreductase (A-specific), EC 1.3.1.10
   4-methyl-trans-hex-2-enoyl-ACP + H+ + NADPH -> 4-methyl-hexanoyl-ACP + NADP+  (cytosol)
   MetaNetX MNXR27636

34. 4-methyl-hexanoyl-ACPmalonyl-[acyl-carrier-protein] C-acyltransferase (decarboxylating), EC 2.3.1.41
   4-methyl-hexanoyl-ACP + H+ + Malonyl-[acyl-carrier protein] -> 6-methyl-3-oxo-octanoyl-ACP + acyl carrier protein + CO2  (cytosol)
   MetaNetX MNXR47555

35. 6-methyl-3-oxo-octanoyl-ACPNADP+ oxidoreductase, EC 1.1.1.100
   6-methyl-3-oxo-octanoyl-ACP + H+ + NADPH <-> 6-methyl-3-hydroxy-octanoyl-ACP + NADP+  (cytosol)
   MetaNetX MNXR27638

36. 6-methyl-3-hydroxy-octanoyl-ACP hydro-lyase, EC 4.2.1.59
   6-methyl-3-hydroxy-octanoyl-ACP -> 6-methyl-trans-oct-2-enoyl-ACP + H2O  (cytosol)
   MetaNetX MNXR27639

37. 6-methyl-trans-oct-2-enoyl-ACPNAD+ oxidoreductase (A-specific), EC 1.3.1.9
   6-methyl-trans-oct-2-enoyl-ACP + H+ + NADH -> 6-methyl-octanoyl-ACP + NAD+  (cytosol)
   MetaNetX MNXR27708

38. 6-methyl-octanoyl-ACPmalonyl-[acyl-carrier-protein] C-acyltransferase (decarboxylating), EC 2.3.1.41
   6-methyl-octanoyl-ACP + H+ + Malonyl-[acyl-carrier protein] -> 8-methyl-3-oxo-decanoyl-ACP + acyl carrier protein + CO2  (cytosol)
   MetaNetX MNXR47556

39. 8-methyl-3-oxo-decanoyl-ACPNADP+ oxidoreductase, EC 1.1.1.100
   8-methyl-3-oxo-decanoyl-ACP + H+ + NADPH <-> 8-methyl-3-hydroxy-decanoyl-ACP + NADP+  (cytosol)
   MetaNetX MNXR27642

40. 8-methyl-3-hydroxy-decanoyl-ACP hydro-lyase, EC 4.2.1.59
   8-methyl-3-hydroxy-decanoyl-ACP -> 8-methyl-trans-dec-2-enoyl-ACP + H2O  (cytosol)
   MetaNetX MNXR27643

41. 8-methyl-trans-dec-2-enoyl-ACPNAD+ oxidoreductase (A-specific), EC 1.3.1.9
   8-methyl-trans-dec-2-enoyl-ACP + H+ + NADH -> 8-methyl-decanoyl-ACP + NAD+  (cytosol)
   MetaNetX MNXR27709

42. 8-methyl-decanoyl-ACPmalonyl-[acyl-carrier-protein] C-acyltransferase (decarboxylating), EC 2.3.1.41
   8-methyl-decanoyl-ACP + H+ + Malonyl-[acyl-carrier protein] -> 10-methyl-3-oxo-dodecanoyl-ACP + acyl carrier protein + CO2  (cytosol)
   MetaNetX MNXR47557

43. 10-methyl-3-oxo-dodecanoyl-ACPNADP+ oxidoreductase, EC 1.1.1.100
   10-methyl-3-oxo-dodecanoyl-ACP + H+ + NADPH <-> 10-methyl-3-hydroxy-dodecanoyl-ACP + NADP+  (cytosol)
   MetaNetX MNXR27646

44. 10-methyl-3-hydroxy-dodecanoyl-ACP hydro-lyase, EC 4.2.1.59
   10-methyl-3-hydroxy-dodecanoyl-ACP -> 10-methyl-trans-dodec-2-enoyl-ACP + H2O  (cytosol)
   MetaNetX MNXR27647

45. 10mtddec2eACP[c][e]:nad[c]P+ oxidoreductase (A-specific), EC 1.3.1.10
   10-methyl-trans-dodec-2-enoyl-ACP + H+ + NADPH -> 10-methyl-dodecanoyl-ACP + NADP+  (cytosol)
   MetaNetX MNXR27648

46. 10-methyl-dodecanoyl-ACPmalonyl-[acyl-carrier-protein] C-acyltransferase (decarboxylating), EC 2.3.1.41
   10-methyl-dodecanoyl-ACP + H+ + Malonyl-[acyl-carrier protein] -> 12-methyl-3-oxo-tetra-decanoyl-ACP + acyl carrier protein + CO2  (cytosol)
   MetaNetX MNXR47558

47. 12-methyl-3-oxo-tetra-decanoyl-ACPNADP+ oxidoreductase, EC 1.1.1.100
   12-methyl-3-oxo-tetra-decanoyl-ACP + H+ + NADPH <-> 12-methyl-3-hydroxy-tetra-decanoyl-ACP + NADP+  (cytosol)
   MetaNetX MNXR27650

48. 12-methyl-3-hydroxy-tetra-decanoyl-ACP hydro-lyase, EC 4.2.1.59
   12-methyl-3-hydroxy-tetra-decanoyl-ACP -> 12-methyl-trans-tetra-dec-2-enoyl-ACP + H2O  (cytosol)
   MetaNetX MNXR27651

49. 12-methyl-trans-tetra-dec-2-enoyl-ACPNAD+ oxidoreductase (A-specific), EC 1.3.1.9
   12-methyl-trans-tetra-dec-2-enoyl-ACP + H+ + NADH -> 12-methyl-tetra-decanoyl-ACP + NAD+  (cytosol)
   MetaNetX MNXR27711

50. 12-methyl-tetra-decanoyl-ACPmalonyl-[acyl-carrier-protein] C-acyltransferase (decarboxylating), EC 2.3.1.41
   12-methyl-tetra-decanoyl-ACP + H+ + Malonyl-[acyl-carrier protein] -> 14-methyl-3-oxo-hexa-decanoyl-ACP + acyl carrier protein + CO2  (cytosol)
   MetaNetX MNXR47559

51. 14-methyl-3-oxo-hexa-decanoyl-ACPNADP+ oxidoreductase, EC 1.1.1.100
   14-methyl-3-oxo-hexa-decanoyl-ACP + H+ + NADPH <-> 14-methyl-3-hydroxy-hexa-decanoyl-ACP + NADP+  (cytosol)
   MetaNetX MNXR27654

52. 14-methyl-3-hydroxy-hexa-decanoyl-ACP hydro-lyase, EC 4.2.1.59
   14-methyl-3-hydroxy-hexa-decanoyl-ACP -> 14-methyl-trans-hexa-dec-2-enoyl-ACP + H2O  (cytosol)
   MetaNetX MNXR27655

53. 14mtpalm2eACP[c][e]:nad[c]P+ oxidoreductase (A-specific), EC 1.3.1.10
   14-methyl-trans-hexa-dec-2-enoyl-ACP + H+ + NADPH -> 14-methyl-hexa-decanoyl-ACP + NADP+  (cytosol)
   MetaNetX MNXR27656

54. Fatty-Acid- Coenzyme A Ligase (Tetradecanoate), EC 6.2.1.3
   ATP + CoA + tetradecanoate (n-C14:0) -> AMP + Diphosphate + Tetradecanoyl-CoA (n-C14:0CoA)  (cytosol)
   Genes: VC03_RS03720

55. C160 Fatty Acid Activation, EC 6.2.1.3
   ATP + CoA + Hexadecanoate (n-C16:0) -> AMP + Palmitoyl-CoA (n-C16:0CoA) + Diphosphate  (cytosol)
   Genes: VC03_RS03720

56. Fatty-Acid- Coenzyme A Ligase (Hexadecenoate)
   ATP + CoA + Hexadecenoate (n-C16:1) <-> AMP + Hexadecenoyl-CoA (n-C16:1CoA) + Diphosphate  (cytosol)
   Genes: VC03_RS03720
   MetaNetX MNXR99156

57. C180 Fatty Acid Activation, EC 6.2.1.3
   ATP + CoA + octadecanoate (n-C18:0) -> AMP + Diphosphate + Stearoyl-CoA (n-C18:0CoA)  (cytosol)
   Genes: VC03_RS03720

58. C181 Fatty Acid Activation, EC 6.2.1.3
   ATP + CoA + octadecenoate (n-C18:1) -> AMP + Octadecenoyl-CoA (n-C18:1CoA) + Diphosphate  (cytosol)
   Genes: VC03_RS03720

59. fatty-acid--CoA ligase (ANTEISO15), EC 6.2.1.3
   ATP + CoA + Fatty acid (Anteiso-C15:0) <-> fa4coa,Anteiso-C15:0 CoA Anteisopentadecanoyl-CoA + AMP + Diphosphate  (cytosol)
   Genes: VC03_RS03720
   MetaNetX MNXR27602

60. fatty-acid--CoA ligase (ANTEISO17), EC 6.2.1.3
   ATP + CoA + Fatty acid (Anteiso-C17:0) <-> fa12coa,Anteiso-C17:0 CoA Anteisoheptadecanoyl-CoA + AMP + Diphosphate  (cytosol)
   Genes: VC03_RS03720
   MetaNetX MNXR27605

61. fatty-acid--CoA ligase (ISO14), EC 6.2.1.3
   ATP + CoA + Fatty acid (Iso-C14:0) <-> AMP + fa1coa,Iso-C14:0 CoA Isotetradecanoyl-CoA + Diphosphate  (cytosol)
   Genes: VC03_RS03720
   MetaNetX MNXR27601

62. fatty-acid--CoA ligase (ISO15), EC 6.2.1.3
   ATP + CoA + Fatty acid (Iso-C15:0) <-> AMP + fa3coa,Iso-C15:0 CoA Isopentadecanoyl-CoA + Diphosphate  (cytosol)
   Genes: VC03_RS03720
   MetaNetX MNXR27603

63. fatty-acid--CoA ligase (ISO16), EC 6.2.1.3
   ATP + CoA + Fatty acid (iso-C16:0) <-> AMP + fa6coa,Iso-C16:0 CoA Isohexadecanoyl-CoA + Diphosphate  (cytosol)
   Genes: VC03_RS03720
   MetaNetX MNXR27604

64. fatty-acid--CoA ligase (ISO17), EC 6.2.1.3
   ATP + CoA + Fatty acid (Iso-C17:0) <-> AMP + fa11coa, Iso-C17:0 CoA Isoheptadecanoyl-CoA + Diphosphate  (cytosol)
   Genes: VC03_RS03720
   MetaNetX MNXR27606